EMBL GEMs Altererythrobacter xiamenensis CGMCC 1 12494: Murein Recycling
Organism: Altererythrobacter xiamenensis CGMCC 1 12494
27 reactions and 16 genes.
The model file names no subsystems; reactions are grouped by the subsystem or pathway that their identifiers have in BiGG, VMH, KEGG or MetaCyc, so a group may be only a fragment of its pathway.

1. Murein D,D-endopeptidase (murein4px4px4p) (periplasm) (MDDEP4pp)
   H2O + Three disacharide linked murein units (tetrapeptide crosslinked tetrapeptide (A2pm->D-ala) & tetrapeptide corsslinked tetrapeptide (A2pm->D-ala)) (middle of chain) -> Three disacharide linked murein units (tetrapeptide crosslinked tetrapeptide (A2pm->D-ala), one uncrosslinked tetrapaptide) (middle of chain)  (periplasm)

2. Murein lytic transglycosylase (murein4px4p4p) (periplasm) (MLTGY4pp)
   Three disacharide linked murein units (tetrapeptide crosslinked tetrapeptide (A2pm->D-ala), one uncrosslinked tetrapaptide) (middle of chain) -> N-Acetyl-D-glucosamine(anhydrous)N-Acetylmuramyl-tetrapeptide + Two disacharide linked murein units, tetrapeptide corsslinked tetrapeptide (A2pm->D-ala) (middle of chain)  (periplasm)
   Genes: WP_083776325.1 or WP_086436091.1 or WP_086438044.1 or WP_086438576.1

3. N-Acetyl-D-glucosamine(anhydrous)N-Acetylmuramyl-tetrapeptide amidase (periplasm) (AGM4PApp)
   N-Acetyl-D-glucosamine(anhydrous)N-Acetylmuramyl-tetrapeptide + H2O -> L-alanine-D-glutamate-meso-2,6-diaminoheptanedioate-D-alanine + N-Acetyl-D-glucosamine(anhydrous)N-Acetylmuramic acid  (periplasm)
   Genes: WP_086438664.1

4. GlcNAc-anhMurNAc transport in via proton symport (periplasm) (AGMt2pp)
   N-Acetyl-D-glucosamine(anhydrous)N-Acetylmuramic acid [periplasm] + H+ [periplasm] -> N-Acetyl-D-glucosamine(anhydrous)N-Acetylmuramic acid [cytosol] + H+ [cytosol]
   Genes: WP_086436069.1

5. N-Acetyl-D-glucosamine(anhydrous)N-Acetylmuramyl beta -1,4-N-acetylglucosaminidase (AGMH)
   N-Acetyl-D-glucosamine(anhydrous)N-Acetylmuramic acid + H2O -> N-Acetyl-D-glucosamine + 1,6-anhydrous-N-Acetylmuramate  (cytosol)
   Genes: WP_086436555.1 or WP_086437872.1

6. N-acetylglucosamine kinase (ACGAMK), EC 2.7.1.59
   N-Acetyl-D-glucosamine + ATP -> N-Acetyl-D-glucosamine 6-phosphate + ADP + H+  (cytosol)

7. 1,6-anhydrous-N-Acetylmuramate kinase (ANHMK)
   1,6-anhydrous-N-Acetylmuramate + ATP + H2O -> N-acetylmuramate 6-phosphate + ADP + H+  (cytosol)

8. GlcNAc-anhMurNAc tetrapeptide transport in via proton symport (periplasm) (AGM4Pt2pp)
   N-Acetyl-D-glucosamine(anhydrous)N-Acetylmuramyl-tetrapeptide [periplasm] + H+ [periplasm] -> N-Acetyl-D-glucosamine(anhydrous)N-Acetylmuramyl-tetrapeptide [cytosol] + H+ [cytosol]
   Genes: WP_086436069.1

9. N-Acetyl-D-glucosamine(anhydrous)N-Acetylmuramyl-tetrapeptide amidase (AGM4PA)
   N-Acetyl-D-glucosamine(anhydrous)N-Acetylmuramyl-tetrapeptide + H2O -> L-alanine-D-glutamate-meso-2,6-diaminoheptanedioate-D-alanine + N-Acetyl-D-glucosamine(anhydrous)N-Acetylmuramic acid  (cytosol)
   Genes: WP_086436610.1

10. Tetrapeptide L,D-carboxypeptidase (4PCP)
   L-alanine-D-glutamate-meso-2,6-diaminoheptanedioate-D-alanine + H2O -> L-alanine-D-glutamate-meso-2,6-diaminoheptanedioate + D-Alanine  (cytosol)
   Genes: WP_086438845.1

11. UDP-N-acetylmuramate:L-alanyl-gamma-D-glutamyl-meso-diaminopimelate ligase (UM3PL)
   L-alanine-D-glutamate-meso-2,6-diaminoheptanedioate + ATP + UDP-N-acetylmuramate -> ADP + H+ + Phosphate + UDP-N-acetylmuramoyl-L-alanyl-D-gamma-glutamyl-meso-2,6-diaminopimelate  (cytosol)

12. N-Acetyl-D-glucosamine(anhydrous)N-Acetylmuramyl-tetrapeptide L,D-carboxypeptidase (AGM4PCP)
   N-Acetyl-D-glucosamine(anhydrous)N-Acetylmuramyl-tetrapeptide + H2O -> D-Alanine + N-Acetyl-D-glucosamine(anhydrous)N-Acetylmuramyl-tripeptide  (cytosol)
   Genes: WP_086438845.1

13. N-Acetyl-D-glucosamine(anhydrous)N-Acetylmuramyl-tripeptide amidase (AGM3PA)
   N-Acetyl-D-glucosamine(anhydrous)N-Acetylmuramyl-tripeptide + H2O -> L-alanine-D-glutamate-meso-2,6-diaminoheptanedioate + N-Acetyl-D-glucosamine(anhydrous)N-Acetylmuramic acid  (cytosol)
   Genes: WP_086436610.1

14. N-Acetyl-D-glucosamine(anhydrous)N-Acetylmuramyl-tripeptide beta -1,4-N-acetylglucosaminidase (AGM3PH)
   N-Acetyl-D-glucosamine(anhydrous)N-Acetylmuramyl-tripeptide + H2O -> N-Acetyl-D-glucosamine + 1,6-anhydrous-N-Acetylmuramyl-tripeptide  (cytosol)
   Genes: WP_086436555.1 or WP_086437872.1

15. Anhydrous-N-Acetylmuramyl-tripeptide amidase (AM3PA)
   1,6-anhydrous-N-Acetylmuramyl-tripeptide + H2O -> L-alanine-D-glutamate-meso-2,6-diaminoheptanedioate + 1,6-anhydrous-N-Acetylmuramate  (cytosol)
   Genes: WP_086436610.1

16. N-Acetyl-D-glucosamine(anhydrous)N-Acetylmuramyl-tetrapeptide beta -1,4-N-acetylglucosaminidase (AGM4PH)
   N-Acetyl-D-glucosamine(anhydrous)N-Acetylmuramyl-tetrapeptide + H2O -> N-Acetyl-D-glucosamine + 1,6-anhydrous-N-Acetylmuramyl-tetrapeptide  (cytosol)
   Genes: WP_086436555.1 or WP_086437872.1

17. Anhydrous-N-Acetylmuramyl-tetrapeptide amidase (AM4PA)
   1,6-anhydrous-N-Acetylmuramyl-tetrapeptide + H2O -> L-alanine-D-glutamate-meso-2,6-diaminoheptanedioate-D-alanine + 1,6-anhydrous-N-Acetylmuramate  (cytosol)
   Genes: WP_086436610.1

18. Anhydrous-N-Acetylmuramyl-tetrapeptide L,D-carboxypeptidase (AM4PCP)
   1,6-anhydrous-N-Acetylmuramyl-tetrapeptide + H2O -> D-Alanine + 1,6-anhydrous-N-Acetylmuramyl-tripeptide  (cytosol)
   Genes: WP_086438845.1

19. Murein D,D-endopeptidase (murein4px4p) (periplasm) (MDDEP1pp)
   H2O + Two disacharide linked murein units, tetrapeptide corsslinked tetrapeptide (A2pm->D-ala) (middle of chain) -> Two linked disacharide tetrapeptide murein units (uncrosslinked, middle of chain)  (periplasm)

20. Murein lytic transglycosylase (murein4p4p) (periplasm) (MLTGY1pp)
   Two linked disacharide tetrapeptide murein units (uncrosslinked, middle of chain) -> 2 N-Acetyl-D-glucosamine(anhydrous)N-Acetylmuramyl-tetrapeptide  (periplasm)
   Genes: WP_083776325.1 or WP_086436091.1 or WP_086438044.1 or WP_086438576.1

21. Murein L,D-endopeptidase (murein3px3p) (periplasm) (MLDEP1pp)
   H2O + Two disacharide linked murein units, tripeptide crosslinked tripeptide (A2pm->A2pm) (middle of chain) -> Two linked disacharide tripeptide murein units (uncrosslinked, middle of chain)  (periplasm)
   Genes: WP_086436632.1 or WP_086436697.1 or WP_086437216.1 or WP_086437232.1 or WP_086437236.1 or WP_086438356.1

22. Murein lytic transglycosylase (murein3p3p) (periplasm) (MLTGY3pp)
   Two linked disacharide tripeptide murein units (uncrosslinked, middle of chain) -> 2 N-Acetyl-D-glucosamine(anhydrous)N-Acetylmuramyl-tripeptide  (periplasm)
   Genes: WP_083776325.1 or WP_086436091.1 or WP_086438044.1 or WP_086438576.1

23. N-Acetyl-D-glucosamine(anhydrous)N-Acetylmuramyl-tripeptide amidase (periplasm) (AGM3PApp)
   N-Acetyl-D-glucosamine(anhydrous)N-Acetylmuramyl-tripeptide + H2O -> L-alanine-D-glutamate-meso-2,6-diaminoheptanedioate + N-Acetyl-D-glucosamine(anhydrous)N-Acetylmuramic acid  (periplasm)
   Genes: WP_086438664.1

24. Tripeptide (LalaDgluMdap) transport via ABC system (periplasm) (3PEPTabcpp)
   ATP [cytosol] + H2O [cytosol] + L-alanine-D-glutamate-meso-2,6-diaminoheptanedioate [periplasm] -> L-alanine-D-glutamate-meso-2,6-diaminoheptanedioate [cytosol] + ADP [cytosol] + H+ [cytosol] + Phosphate [cytosol]

25. GlcNAc-anhMurNAc tripeptide transport in via proton symport (periplasm) (AGM3Pt2pp)
   N-Acetyl-D-glucosamine(anhydrous)N-Acetylmuramyl-tripeptide [periplasm] + H+ [periplasm] -> N-Acetyl-D-glucosamine(anhydrous)N-Acetylmuramyl-tripeptide [cytosol] + H+ [cytosol]
   Genes: WP_086436069.1

26. Murein L,D-endopeptidase (murein5px3p) (periplasm) (MLDEP2pp)
   H2O + Two disacharide linked murein units, pentapeptide corsslinked tripeptide (A2pm->A2pm) (middle of chain) -> Two linked disacharide pentapeptide and tripeptide murein units (uncrosslinked, middle of chain)  (periplasm)
   Genes: WP_086436632.1 or WP_086436697.1 or WP_086437216.1 or WP_086437232.1 or WP_086437236.1 or WP_086438356.1

27. Murein lytic transglycosylase (murein4p3p) (periplasm) (MLTGY2pp)
   Two linked disacharide tetrapeptide and tripeptide murein units (uncrosslinked, middle of chain) -> N-Acetyl-D-glucosamine(anhydrous)N-Acetylmuramyl-tripeptide + N-Acetyl-D-glucosamine(anhydrous)N-Acetylmuramyl-tetrapeptide  (periplasm)
   Genes: WP_083776325.1 or WP_086436091.1 or WP_086438044.1 or WP_086438576.1

Genes: WP_086438845.1, WP_086436610.1, WP_086438664.1, WP_086436555.1, WP_086437872.1, WP_086436069.1, WP_086436632.1, WP_086436697.1, WP_086437216.1, WP_086437232.1, WP_086437236.1, WP_086438356.1, WP_083776325.1, WP_086436091.1, WP_086438044.1, WP_086438576.1